UDP-N-acetyl-alpha-D-glucosamine biosynthesis in Rhodococcus spelaei

Class: Nucleotide-sugar biosynthesis. Proteins placed by automatic annotation (unreviewed entries).

Sub-pathway: UDP-N-acetyl-alpha-D-glucosamine from N-acetyl-alpha-D-glucosamine 1-phosphate
Step 1 of 1: UDP-N-acetylglucosamine diphosphorylase (EC 2.7.7.23); glucosamine-1-phosphate N-acetyltransferase (EC 2.3.1.157). Genes: glmU (FK531_04655, A0A541BNQ5)
  N-acetyl-alpha-D-glucosamine 1-phosphate + UTP + H(+) = UDP-N-acetyl-alpha-D-glucosamine + diphosphate [RHEA:13509]
  alpha-D-glucosamine 1-phosphate + acetyl-CoA = N-acetyl-alpha-D-glucosamine 1-phosphate + CoA + H(+) [RHEA:13725]
